EMBL GEMs Olivibacter sitiensis DSM 17696: Glycine and Serine Metabolism
Organism: Olivibacter sitiensis DSM 17696
8 reactions and 10 genes.
The model file names no subsystems; reactions are grouped by the subsystem or pathway that their identifiers have in BiGG, VMH, KEGG or MetaCyc, so a group may be only a fragment of its pathway.

reaction | equation | compartment | EC | gene rule | PMID
D-serine dehydrogenase | NADP+ + D-Serine ⇌ 2-Aminomalonate semialdehyde + H+ + NADPH | cytosol | - | WP_028297567.1 | -
L-serine dehydrogenase | NADP+ + L-Serine ⇌ 2-Aminomalonate semialdehyde + H+ + NADPH | cytosol | 1.1.1.276 | WP_028297567.1 | -
Glycine hydroxymethyltransferase, reversible | L-Serine + 5,6,7,8-Tetrahydrofolate ⇌ Glycine + H2O + 5,10-Methylenetetrahydrofolate | cytosol | 2.1.2.1 | WP_028296354.1 | -
Glycine C-acetyltransferase | Acetyl-CoA + Glycine ⇌ L-2-Amino-3-oxobutanoate + CoA | cytosol | 2.3.1.37 | WP_028296029.1 or WP_028296916.1 | -
Glycerate kinase | ATP + (R)-Glycerate → D-Glycerate 2-phosphate + ADP + H+ | cytosol | 2.7.1.31 | WP_028297828.1 | -
Phosphoglycerate dehydrogenase | 3-Phospho-D-glycerate + NAD+ → 3-Phosphohydroxypyruvate + H+ + NADH | cytosol | 1.1.1.95 | WP_028295290.1 or WP_028297075.1 or WP_036602920.1 | -
Phosphoserine transaminase | 3-Phosphohydroxypyruvate + L-Glutamate → 2-Oxoglutarate + O-Phospho-L-serine | cytosol | 2.6.1.52 | WP_028297074.1 | -
L-serine deaminase | L-Serine → Ammonium + Pyruvate | cytosol | 4.3.1.19 | WP_028295264.1 | -

Genes: WP_028297567.1, WP_028296354.1, WP_028296029.1, WP_028296916.1, WP_028297828.1, WP_028295290.1, WP_028297075.1, WP_036602920.1, WP_028297074.1, WP_028295264.1